L-tryptophan biosynthesis in Polaribacter filamentus

Class: Amino-acid biosynthesis. Proteins placed by automatic annotation (unreviewed entries).

Sub-pathway: L-tryptophan from chorismate
Step 2 of 5: anthranilate phosphoribosyltransferase (EC 2.4.2.18). Genes: trpD (BST83_12705, A0A2S7KZI3)
  N-(5-phospho-beta-D-ribosyl)anthranilate + diphosphate = 5-phospho-alpha-D-ribose 1-diphosphate + anthranilate [RHEA:11768]
Step 3 of 5: phosphoribosylanthranilate isomerase (EC 5.3.1.24). Genes: trpF (BST83_12690, A0A2S7KZ70)
  N-(5-phospho-beta-D-ribosyl)anthranilate = 1-(2-carboxyphenylamino)-1-deoxy-D-ribulose 5-phosphate [RHEA:21540]
Step 4 of 5: indole-3-glycerol-phosphate synthase (EC 4.1.1.48). Genes: BST83_12695 (A0A2S7KZ63)
  1-(2-carboxyphenylamino)-1-deoxy-D-ribulose 5-phosphate + H(+) = (1S,2R)-1-C-(indol-3-yl)glycerol 3-phosphate + CO2 + H2O [RHEA:23476]
Step 5 of 5: tryptophan synthase (EC 4.2.1.20). Genes: trpB (BST83_12685, A0A2S7KZ17), trpA (BST83_12675, A0A2S7KZ61)
  (1S,2R)-1-C-(indol-3-yl)glycerol 3-phosphate + L-serine = D-glyceraldehyde 3-phosphate + L-tryptophan + H2O [RHEA:10532]
